# Carbohydrate metabolism > oxidative pentose phosphate pathway > oxidative phase > glucose-6-phosphate dehydrogenase

Organism: Glycine max
Source: MapMan bin assignment (PLAZA 5.0)

Genes assigned to this bin (10):
- LOC100815891 (glucose-6-phosphate 1-dehydrogenase 2, chloroplastic)
- G6PDH (glucose-6-phosphate dehydrogenase)
- LOC100806107 (glucose-6-phosphate 1-dehydrogenase, cytoplasmic isoform)
- LOC100780018 (glucose-6-phosphate 1-dehydrogenase, chloroplastic)
- LOC100796541 (inactive glucose-6-phosphate 1-dehydrogenase 4, chloroplastic)
- LOC100801945 (glucose-6-phosphate 1-dehydrogenase, chloroplastic)
- LOC100793694 (glucose-6-phosphate 1-dehydrogenase, chloroplastic)
- LOC100777353 (glucose-6-phosphate 1-dehydrogenase 1, chloroplastic)
- LOC100811075 (inactive glucose-6-phosphate 1-dehydrogenase 4, chloroplastic)
- LOC100793462 (glucose-6-phosphate 1-dehydrogenase, cytoplasmic isoform)

Identifier: 3.9.1.1
Parent bin: Carbohydrate metabolism > oxidative pentose phosphate pathway > oxidative phase
